# RNA processing > organelle machinery > ribonuclease activities > exoribonuclease (ERIL)

Organism: Saccharum spontaneum
Source: MapMan bin assignment (PLAZA 5.0)

Genes assigned to this bin (1):
- Sspon.08G0008930-2C

Identifier: 16.11.1.6
Parent bin: RNA processing > organelle machinery > ribonuclease activities
